adenosine ribonucleotides de novo biosynthesis

Organism: Zea mays CML52
Source: MaizeGDB_E2P2_CML52 E2P2 pathway table (computationally predicted pathway/genome database)

Steps:
1. L-aspartate + IMP + GTP => adenylosuccinate + phosphate + GDP + 2 H+ (EC 6.3.4.4; ADENYLOSUCCINATE-SYNTHASE-RXN)
   enzyme: adenylosuccinate synthase, encoded by Zm00019ab006310, Zm00019ab052670
2. adenylosuccinate => AMP + fumarate (EC 4.3.2.2; AMPSYN-RXN)
   enzyme: adenylosuccinate lyase, encoded by Zm00019ab015250, Zm00019ab239430, Zm00019ab382180
3. ATP + AMP <=> 2 ADP (EC 2.7.4.3; ADENYL-KIN-RXN)
   enzyme: adenylate kinase, encoded by Zm00019ab002850, Zm00019ab064850, Zm00019ab106650, Zm00019ab127730, Zm00019ab130470, Zm00019ab132100, Zm00019ab149560, Zm00019ab167550, Zm00019ab250030, Zm00019ab250960, Zm00019ab293640, Zm00019ab364680, Zm00019ab398150, Zm00019ab419630

Genes (19): Zm00019ab006310, Zm00019ab052670, Zm00019ab015250, Zm00019ab239430, Zm00019ab382180, Zm00019ab002850, Zm00019ab064850, Zm00019ab106650, Zm00019ab127730, Zm00019ab130470, Zm00019ab132100, Zm00019ab149560, Zm00019ab167550, Zm00019ab250030, Zm00019ab250960, Zm00019ab293640, Zm00019ab364680, Zm00019ab398150, Zm00019ab419630

Identifier: PWY-7219
Pathway class: Purine Riboucleotide De Novo Biosynthesis
Linked pathways: IMP -> Inosine-5'-phosphate Biosynthesis; L-aspartate -> L-aspartate biosynthesis; ADP -> ATP biosynthesis -> adenosine deoxyribonucleotides de novo biosynthesis
Evidence in the reference record: experimental

Summary (from the reference record of this pathway):
The first purine nucleotide that is synthesized de novo is IMP (IMP). IMP is converted to adenylo-succinate by the enzyme adenylosuccinate synthetase, and the later is converted to the first adenosine nucleotide, AMP (AMP), by the action of adenylosuccinate lyase. AMP is phosphorylated to ADP and subsequently to ATP. The first reaction is catalyzed by adenylate kinase. Reactions that convert ADP to ATP are numerous and found in multiple pathways, including fueling pathways such as anaerobic respiration, TCA-cycle based aerobic respiration, fermentation, and glycolysis. However, a major source for this conversion is the ATP synthase complex, which is membrane bound and utilizes the proton gradient across membranes to phosphorylate ADP. This is the reaction depicted in this pathway. ADP can also be converted to the deoxy form. In bacterial systems genetic studies indicate that the majority of de novo purine biosynthetic genes are unlinked but may act as a single unit of regulation controlled by the `purR' repressor protein [PMID 2404765].
